AGORA2 Desulfovibrio piger ATCC 29098: Fatty acid synthesis
Organism: Desulfovibrio piger ATCC 29098
115 reactions and 11 genes.

1. 2-methylpropionyl-ACPmalonyl-[acyl-carrier-protein] C-acyltransferase (decarboxylating) (3OAS2M3), EC 2.3.1.41
   2-methylpropionyl-ACP,isobutyryl-ACP + proton + Malonyl-[acyl-carrier protein] → 4-methyl-3-oxo-pentanoyl-ACP + acyl carrier protein + Carbon dioxide  (cytosol)
   Genes: 411464.8.peg.1923 and 411464.8.peg.292 and 411464.8.peg.295

2. 4-methyl-3-oxo-pentanoyl-ACPNADP+ oxidoreductase (3OAR4M5), EC 1.1.1.100
   4-methyl-3-oxo-pentanoyl-ACP + proton + Nicotinamide adenine dinucleotide phosphate - reduced ⇌ 4-methyl-3-hydroxy-pentanoyl-ACP + Nicotinamide adenine dinucleotide phosphate  (cytosol)
   Genes: 411464.8.peg.294 or 411464.8.peg.802

3. 4-methyl-3-hydroxy-pentanoyl-ACP hydro-lyase (3HAD4M5), EC 4.2.1.59
   4-methyl-3-hydroxy-pentanoyl-ACP → 4-methyl-trans-pent-2-enoyl-ACP + Water  (cytosol)
   Genes: 411464.8.peg.1993

4. 4-methyl-trans-pent-2-enoyl-ACPNAD+ oxidoreductase (A-specific) (EAR4M5x), EC 1.3.1.9
   4-methyl-trans-pent-2-enoyl-ACP + proton + Nicotinamide adenine dinucleotide - reduced → 4-methyl-pentanoyl-ACP + Nicotinamide adenine dinucleotide  (cytosol)
   Genes: 411464.8.peg.340

5. 4-methyl-pentanoyl-ACPmalonyl-[acyl-carrier-protein] C-acyltransferase (decarboxylating) (3OAS4M5), EC 2.3.1.41
   4-methyl-pentanoyl-ACP + proton + Malonyl-[acyl-carrier protein] → 6-methyl-3-oxo-heptanoyl-ACP + acyl carrier protein + Carbon dioxide  (cytosol)
   Genes: 411464.8.peg.1923 and 411464.8.peg.292 and 411464.8.peg.295

6. 6-methyl-3-oxo-heptanoyl-ACPNADP+ oxidoreductase (3OAR6M7), EC 1.1.1.100
   6-methyl-3-oxo-heptanoyl-ACP + proton + Nicotinamide adenine dinucleotide phosphate - reduced ⇌ 6-methyl-3-hydroxy-heptanoyl-ACP + Nicotinamide adenine dinucleotide phosphate  (cytosol)
   Genes: 411464.8.peg.294 or 411464.8.peg.802

7. 6-methyl-3-hydroxy-heptanoyl-ACP hydro-lyase (3HAD6M7), EC 4.2.1.59
   6-methyl-3-hydroxy-heptanoyl-ACP → 6-methyl-trans-hept-2-enoyl-ACP + Water  (cytosol)
   Genes: 411464.8.peg.1993

8. 6-methyl-trans-hept-2-enoyl-ACPNAD+ oxidoreductase (A-specific) (EAR6M7x), EC 1.3.1.9
   6-methyl-trans-hept-2-enoyl-ACP + proton + Nicotinamide adenine dinucleotide - reduced → 6-methyl-heptanoyl-ACP + Nicotinamide adenine dinucleotide  (cytosol)
   Genes: 411464.8.peg.340

9. 6-methyl-heptanoyl-ACPmalonyl-[acyl-carrier-protein] C-acyltransferase (decarboxylating) (3OAS6M7), EC 2.3.1.41
   6-methyl-heptanoyl-ACP + proton + Malonyl-[acyl-carrier protein] → 8-methyl-3-oxo-nonanoyl-ACP + acyl carrier protein + Carbon dioxide  (cytosol)
   Genes: 411464.8.peg.1923 and 411464.8.peg.292 and 411464.8.peg.295

10. 8-methyl-3-oxo-nonanoyl-ACPNADP+ oxidoreductase (3OAR8M9), EC 1.1.1.100
   8-methyl-3-oxo-nonanoyl-ACP + proton + Nicotinamide adenine dinucleotide phosphate - reduced ⇌ 8-methyl-3-hydroxy-nonanoyl-ACP + Nicotinamide adenine dinucleotide phosphate  (cytosol)
   Genes: 411464.8.peg.294 or 411464.8.peg.802

11. 8-methyl-3-hydroxy-nonanoyl-ACP hydro-lyase (3HAD8M9), EC 4.2.1.59
   8-methyl-3-hydroxy-nonanoyl-ACP → 8-methyl-trans-non-2-enoyl-ACP + Water  (cytosol)
   Genes: 411464.8.peg.1993

12. 8-methyl-trans-non-2-enoyl-ACPNAD+ oxidoreductase (A-specific) (EAR8M9x), EC 1.3.1.9
   8-methyl-trans-non-2-enoyl-ACP + proton + Nicotinamide adenine dinucleotide - reduced → 8-methyl-nonanoyl-ACP + Nicotinamide adenine dinucleotide  (cytosol)
   Genes: 411464.8.peg.340

13. 8-methyl-nonanoyl-ACPmalonyl-[acyl-carrier-protein] C-acyltransferase (decarboxylating) (3OAS8M9), EC 2.3.1.41
   8-methyl-nonanoyl-ACP + proton + Malonyl-[acyl-carrier protein] → 10-methyl-3-oxo-undecanoyl-ACP + acyl carrier protein + Carbon dioxide  (cytosol)
   Genes: 411464.8.peg.1923 and 411464.8.peg.292 and 411464.8.peg.295

14. 10-methyl-3-oxo-undecanoyl-ACPNADP+ oxidoreductase (3OAR10M11), EC 1.1.1.100
   10-methyl-3-oxo-undecanoyl-ACP + proton + Nicotinamide adenine dinucleotide phosphate - reduced ⇌ 10-methyl-3-hydroxy-undecanoyl-ACP + Nicotinamide adenine dinucleotide phosphate  (cytosol)
   Genes: 411464.8.peg.294 or 411464.8.peg.802

15. 10-methyl-3-hydroxy-undecanoyl-ACP hydro-lyase (3HAD10M11), EC 4.2.1.59
   10-methyl-3-hydroxy-undecanoyl-ACP → 10-methyl-trans-undec-2-enoyl-ACP + Water  (cytosol)
   Genes: 411464.8.peg.1993

16. 10-methyl-trans-undec-2-enoyl-ACPNAD+ oxidoreductase (A-specific) (EAR10M11x), EC 1.3.1.9
   10-methyl-trans-undec-2-enoyl-ACP + proton + Nicotinamide adenine dinucleotide - reduced → 10-methyl-undecanoyl-ACP + Nicotinamide adenine dinucleotide  (cytosol)
   Genes: 411464.8.peg.340

17. 10-methyl-undecanoyl-ACPmalonyl-[acyl-carrier-protein] C-acyltransferase (decarboxylating) (3OAS10M11), EC 2.3.1.41
   10-methyl-undecanoyl-ACP + proton + Malonyl-[acyl-carrier protein] → 12-methyl-3-oxo-tridecanoyl-ACP + acyl carrier protein + Carbon dioxide  (cytosol)
   Genes: 411464.8.peg.1923 and 411464.8.peg.292 and 411464.8.peg.295

18. 12-methyl-3-oxo-tridecanoyl-ACPNADP+ oxidoreductase (3OAR12M13), EC 1.1.1.100
   12-methyl-3-oxo-tridecanoyl-ACP + proton + Nicotinamide adenine dinucleotide phosphate - reduced ⇌ 12-methyl-3-hydroxy-tridecanoyl-ACP + Nicotinamide adenine dinucleotide phosphate  (cytosol)
   Genes: 411464.8.peg.294 or 411464.8.peg.802

19. 12-methyl-3-hydroxy-tridecanoyl-ACP hydro-lyase (3HAD12M13), EC 4.2.1.59
   12-methyl-3-hydroxy-tridecanoyl-ACP → 12-methyl-trans-tridec-2-enoyl-ACP + Water  (cytosol)
   Genes: 411464.8.peg.1993

20. 12-methyl-trans-tridec-2-enoyl-ACPNAD+ oxidoreductase (A-specific) (EAR12M13x), EC 1.3.1.9
   12-methyl-trans-tridec-2-enoyl-ACP + proton + Nicotinamide adenine dinucleotide - reduced → 12-methyl-tridecanoyl-ACP + Nicotinamide adenine dinucleotide  (cytosol)
   Genes: 411464.8.peg.340

21. 12-methyl-tridecanoyl-ACPmalonyl-[acyl-carrier-protein] C-acyltransferase (decarboxylating) (3OAS12M13), EC 2.3.1.41
   12-methyl-tridecanoyl-ACP + proton + Malonyl-[acyl-carrier protein] → 14-methyl-3-oxo-pentadecanoyl-ACP + acyl carrier protein + Carbon dioxide  (cytosol)
   Genes: 411464.8.peg.1923 and 411464.8.peg.292 and 411464.8.peg.295

22. 14-methyl-3-oxo-pentadecanoyl-ACPNADP+ oxidoreductase (3OAR14M15), EC 1.1.1.100
   14-methyl-3-oxo-pentadecanoyl-ACP + proton + Nicotinamide adenine dinucleotide phosphate - reduced ⇌ 14-methyl-3-hydroxy-pentadecanoyl-ACP + Nicotinamide adenine dinucleotide phosphate  (cytosol)
   Genes: 411464.8.peg.294 or 411464.8.peg.802

23. 14-methyl-3-hydroxy-pentadecanoyl-ACP hydro-lyase (3HAD14M15), EC 4.2.1.59
   14-methyl-3-hydroxy-pentadecanoyl-ACP → 14-methyl-trans-pentadec-2-enoyl-ACP + Water  (cytosol)
   Genes: 411464.8.peg.1993

24. 14-methyl-trans-pentadec-2-enoyl-ACPNAD+ oxidoreductase (A-specific) (EAR14M15x), EC 1.3.1.9
   14-methyl-trans-pentadec-2-enoyl-ACP + proton + Nicotinamide adenine dinucleotide - reduced → 14-methyl-pentadecanoyl-ACP + Nicotinamide adenine dinucleotide  (cytosol)
   Genes: 411464.8.peg.340

25. 3-methylbutanoyl-ACPmalonyl-[acyl-carrier-protein] C-acyltransferase (decarboxylating) (3OAS3M4), EC 2.3.1.41
   3-methylbutanoyl-ACP,isovaleryl-ACP + proton + Malonyl-[acyl-carrier protein] → 5-methyl-3-oxo-hexanoyl-ACP + acyl carrier protein + Carbon dioxide  (cytosol)
   Genes: 411464.8.peg.1923 and 411464.8.peg.292 and 411464.8.peg.295

26. 5-methyl-3-oxo-hexanoyl-ACPNADP+ oxidoreductase (3OAR5M6), EC 1.1.1.100
   5-methyl-3-oxo-hexanoyl-ACP + proton + Nicotinamide adenine dinucleotide phosphate - reduced ⇌ 5-methyl-3-hydroxy-hexanoyl-ACP + Nicotinamide adenine dinucleotide phosphate  (cytosol)
   Genes: 411464.8.peg.294 or 411464.8.peg.802

27. 5-methyl-3-hydroxy-hexanoyl-ACP hydro-lyase (3HAD5M6), EC 4.2.1.59
   5-methyl-3-hydroxy-hexanoyl-ACP → 5-methyl-trans-hex-2-enoyl-ACP + Water  (cytosol)
   Genes: 411464.8.peg.1993

28. 5-methyl-trans-hex-2-enoyl-ACPNAD+ oxidoreductase (A-specific) (EAR5M6x), EC 1.3.1.9
   5-methyl-trans-hex-2-enoyl-ACP + proton + Nicotinamide adenine dinucleotide - reduced → 5-methyl-hexanoyl-ACP + Nicotinamide adenine dinucleotide  (cytosol)
   Genes: 411464.8.peg.340

29. 5-methyl-hexanoyl-ACPmalonyl-[acyl-carrier-protein] C-acyltransferase (decarboxylating) (3OAS5M6), EC 2.3.1.41
   5-methyl-hexanoyl-ACP + proton + Malonyl-[acyl-carrier protein] → 7-methyl-3-oxo-octanoyl-ACP + acyl carrier protein + Carbon dioxide  (cytosol)
   Genes: 411464.8.peg.1923 and 411464.8.peg.292 and 411464.8.peg.295

30. 7-methyl-3-oxo-octanoyl-ACPNADP+ oxidoreductase (3OAR7M8), EC 1.1.1.100
   7-methyl-3-oxo-octanoyl-ACP + proton + Nicotinamide adenine dinucleotide phosphate - reduced ⇌ 7-methyl-3-hydroxy-octanoyl-ACP + Nicotinamide adenine dinucleotide phosphate  (cytosol)
   Genes: 411464.8.peg.294 or 411464.8.peg.802

31. 7-methyl-3-hydroxy-octanoyl-ACP hydro-lyase (3HAD7M8), EC 4.2.1.59
   7-methyl-3-hydroxy-octanoyl-ACP → 7-methyl-trans-oct-2-enoyl-ACP + Water  (cytosol)
   Genes: 411464.8.peg.1993

32. 7-methyl-trans-oct-2-enoyl-ACPNAD+ oxidoreductase (A-specific) (EAR7M8x), EC 1.3.1.9
   7-methyl-trans-oct-2-enoyl-ACP + proton + Nicotinamide adenine dinucleotide - reduced → 7-methyl-octanoyl-ACP + Nicotinamide adenine dinucleotide  (cytosol)
   Genes: 411464.8.peg.340

33. 7-methyl-octanoyl-ACPmalonyl-[acyl-carrier-protein] C-acyltransferase (decarboxylating) (3OAS7M8), EC 2.3.1.41
   7-methyl-octanoyl-ACP + proton + Malonyl-[acyl-carrier protein] → 9-methyl-3-oxo-decanoyl-ACP + acyl carrier protein + Carbon dioxide  (cytosol)
   Genes: 411464.8.peg.1923 and 411464.8.peg.292 and 411464.8.peg.295

34. 9-methyl-3-oxo-decanoyl-ACPNADP+ oxidoreductase (3OAR9M10), EC 1.1.1.100
   9-methyl-3-oxo-decanoyl-ACP + proton + Nicotinamide adenine dinucleotide phosphate - reduced ⇌ 9-methyl-3-hydroxy-decanoyl-ACP + Nicotinamide adenine dinucleotide phosphate  (cytosol)
   Genes: 411464.8.peg.294 or 411464.8.peg.802

35. 9-methyl-3-hydroxy-decanoyl-ACP hydro-lyase (3HAD9M10), EC 4.2.1.59
   9-methyl-3-hydroxy-decanoyl-ACP → 9-methyl-trans-dec-2-enoyl-ACP + Water  (cytosol)
   Genes: 411464.8.peg.1993

36. 9-methyl-trans-dec-2-enoyl-ACPNAD+ oxidoreductase (A-specific) (EAR9M10x), EC 1.3.1.9
   9-methyl-trans-dec-2-enoyl-ACP + proton + Nicotinamide adenine dinucleotide - reduced → 9-methyl-decanoyl-ACP + Nicotinamide adenine dinucleotide  (cytosol)
   Genes: 411464.8.peg.340

37. 9-methyl-decanoyl-ACPmalonyl-[acyl-carrier-protein] C-acyltransferase (decarboxylating) (3OAS9M10), EC 2.3.1.41
   9-methyl-decanoyl-ACP + proton + Malonyl-[acyl-carrier protein] → 11-methyl-3-oxo-dodecanoyl-ACP + acyl carrier protein + Carbon dioxide  (cytosol)
   Genes: 411464.8.peg.1923 and 411464.8.peg.292 and 411464.8.peg.295

38. 11-methyl-3-oxo-dodecanoyl-ACPNADP+ oxidoreductase (3OAR11M12), EC 1.1.1.100
   11-methyl-3-oxo-dodecanoyl-ACP + proton + Nicotinamide adenine dinucleotide phosphate - reduced ⇌ 11-methyl-3-hydroxy-dodecanoyl-ACP + Nicotinamide adenine dinucleotide phosphate  (cytosol)
   Genes: 411464.8.peg.294 or 411464.8.peg.802

39. 11-methyl-3-hydroxy-dodecanoyl-ACP hydro-lyase (3HAD11M12), EC 4.2.1.59
   11-methyl-3-hydroxy-dodecanoyl-ACP → 11-methyl-trans-dodec-2-enoyl-ACP + Water  (cytosol)
   Genes: 411464.8.peg.1993

40. 11-methyl-trans-dodec-2-enoyl-ACPNAD+ oxidoreductase (A-specific) (EAR11M12x), EC 1.3.1.9
   11-methyl-trans-dodec-2-enoyl-ACP + proton + Nicotinamide adenine dinucleotide - reduced → 11-methyl-dodecanoyl-ACP + Nicotinamide adenine dinucleotide  (cytosol)
   Genes: 411464.8.peg.340

41. 11-methyl-dodecanoyl-ACPmalonyl-[acyl-carrier-protein] C-acyltransferase (decarboxylating) (3OAS11M12), EC 2.3.1.41
   11-methyl-dodecanoyl-ACP + proton + Malonyl-[acyl-carrier protein] → 13-methyl-3-oxo-tetra-decanoyl-ACP + acyl carrier protein + Carbon dioxide  (cytosol)
   Genes: 411464.8.peg.1923 and 411464.8.peg.292 and 411464.8.peg.295

42. 13-methyl-3-oxo-tetra-decanoyl-ACPNADP+ oxidoreductase (3OAR13M14), EC 1.1.1.100
   13-methyl-3-oxo-tetra-decanoyl-ACP + proton + Nicotinamide adenine dinucleotide phosphate - reduced ⇌ 13-methyl-3-hydroxy-tetra-decanoyl-ACP + Nicotinamide adenine dinucleotide phosphate  (cytosol)
   Genes: 411464.8.peg.294 or 411464.8.peg.802

43. 13-methyl-3-hydroxy-tetra-decanoyl-ACP hydro-lyase (3HAD13M14), EC 4.2.1.59
   13-methyl-3-hydroxy-tetra-decanoyl-ACP → 13-methyl-trans-tetra-dec-2-enoyl-ACP + Water  (cytosol)
   Genes: 411464.8.peg.1993

44. 13-methyl-trans-tetra-dec-2-enoyl-ACPNAD+ oxidoreductase (A-specific) (EAR13M14x), EC 1.3.1.9
   13-methyl-trans-tetra-dec-2-enoyl-ACP + proton + Nicotinamide adenine dinucleotide - reduced → 13-methyl-tetra-decanoyl-ACP + Nicotinamide adenine dinucleotide  (cytosol)
   Genes: 411464.8.peg.340

45. 13-methyl-tetra-decanoyl-ACPmalonyl-[acyl-carrier-protein] C-acyltransferase (decarboxylating) (3OAS13M14), EC 2.3.1.41
   13-methyl-tetra-decanoyl-ACP + proton + Malonyl-[acyl-carrier protein] → 15-methyl-3-oxo-hexa-decanoyl-ACP + acyl carrier protein + Carbon dioxide  (cytosol)
   Genes: 411464.8.peg.1923 and 411464.8.peg.292 and 411464.8.peg.295

46. 15-methyl-3-oxo-hexa-decanoyl-ACPNADP+ oxidoreductase (3OAR15M16), EC 1.1.1.100
   15-methyl-3-oxo-hexa-decanoyl-ACP + proton + Nicotinamide adenine dinucleotide phosphate - reduced ⇌ 15-methyl-3-hydroxy-hexa-decanoyl-ACP + Nicotinamide adenine dinucleotide phosphate  (cytosol)
   Genes: 411464.8.peg.294 or 411464.8.peg.802

47. 15-methyl-3-hydroxy-hexa-decanoyl-ACP hydro-lyase (3HAD15M16), EC 4.2.1.59
   15-methyl-3-hydroxy-hexa-decanoyl-ACP → 15-methyl-trans-hexa-dec-2-enoyl-ACP + Water  (cytosol)
   Genes: 411464.8.peg.1993

48. 15-methyl-trans-hexa-dec-2-enoyl-ACPNAD+ oxidoreductase (A-specific) (EAR15M16x), EC 1.3.1.9
   15-methyl-trans-hexa-dec-2-enoyl-ACP + proton + Nicotinamide adenine dinucleotide - reduced → 15-methyl-hexa-decanoyl-ACP + Nicotinamide adenine dinucleotide  (cytosol)
   Genes: 411464.8.peg.340

49. 4-methyl-3-oxo-hexanoyl-ACPmalonyl-[acyl-carrier-protein] C-acyltransferase (decarboxylating) (3OAS4M3O6), EC 2.3.1.41
   2-methylbutanoyl-ACP,2-methylbutyryl-ACP + proton + Malonyl-[acyl-carrier protein] → 4-methyl-3-oxo-hexanoyl-ACP + acyl carrier protein + Carbon dioxide  (cytosol)
   Genes: 411464.8.peg.1923 and 411464.8.peg.292 and 411464.8.peg.295

50. 4-methyl-3-oxo-hexanoyl-ACPNADP+ oxidoreductase (3OAR4M6), EC 1.1.1.100
   4-methyl-3-oxo-hexanoyl-ACP + proton + Nicotinamide adenine dinucleotide phosphate - reduced ⇌ 4-methyl-3-hydroxy-hexanoyl-ACP + Nicotinamide adenine dinucleotide phosphate  (cytosol)
   Genes: 411464.8.peg.294 or 411464.8.peg.802

51. 4-methyl-3-hydroxy-hexanoyl-ACP hydro-lyase (3HAD4M6), EC 4.2.1.59
   4-methyl-3-hydroxy-hexanoyl-ACP → 4-methyl-trans-hex-2-enoyl-ACP + Water  (cytosol)
   Genes: 411464.8.peg.1993

52. 4-methyl-trans-hex-2-enoyl-ACPNAD+ oxidoreductase (A-specific) (EAR4M6x), EC 1.3.1.9
   4-methyl-trans-hex-2-enoyl-ACP + proton + Nicotinamide adenine dinucleotide - reduced → 4-methyl-hexanoyl-ACP + Nicotinamide adenine dinucleotide  (cytosol)
   Genes: 411464.8.peg.340

53. 4-methyl-hexanoyl-ACPmalonyl-[acyl-carrier-protein] C-acyltransferase (decarboxylating) (3OAS4M6), EC 2.3.1.41
   4-methyl-hexanoyl-ACP + proton + Malonyl-[acyl-carrier protein] → 6-methyl-3-oxo-octanoyl-ACP + acyl carrier protein + Carbon dioxide  (cytosol)
   Genes: 411464.8.peg.1923 and 411464.8.peg.292 and 411464.8.peg.295

54. 6-methyl-3-oxo-octanoyl-ACPNADP+ oxidoreductase (3OAR6M8), EC 1.1.1.100
   6-methyl-3-oxo-octanoyl-ACP + proton + Nicotinamide adenine dinucleotide phosphate - reduced ⇌ 6-methyl-3-hydroxy-octanoyl-ACP + Nicotinamide adenine dinucleotide phosphate  (cytosol)
   Genes: 411464.8.peg.294 or 411464.8.peg.802

55. 6-methyl-3-hydroxy-octanoyl-ACP hydro-lyase (3HAD6M8), EC 4.2.1.59
   6-methyl-3-hydroxy-octanoyl-ACP → 6-methyl-trans-oct-2-enoyl-ACP + Water  (cytosol)
   Genes: 411464.8.peg.1993

56. 6-methyl-trans-oct-2-enoyl-ACPNAD+ oxidoreductase (A-specific) (EAR6M8x), EC 1.3.1.9
   6-methyl-trans-oct-2-enoyl-ACP + proton + Nicotinamide adenine dinucleotide - reduced → 6-methyl-octanoyl-ACP + Nicotinamide adenine dinucleotide  (cytosol)
   Genes: 411464.8.peg.340

57. 6-methyl-octanoyl-ACPmalonyl-[acyl-carrier-protein] C-acyltransferase (decarboxylating) (3OAS6M8), EC 2.3.1.41
   6-methyl-octanoyl-ACP + proton + Malonyl-[acyl-carrier protein] → 8-methyl-3-oxo-decanoyl-ACP + acyl carrier protein + Carbon dioxide  (cytosol)
   Genes: 411464.8.peg.1923 and 411464.8.peg.292 and 411464.8.peg.295

58. 8-methyl-3-oxo-decanoyl-ACPNADP+ oxidoreductase (3OAR8M10), EC 1.1.1.100
   8-methyl-3-oxo-decanoyl-ACP + proton + Nicotinamide adenine dinucleotide phosphate - reduced ⇌ 8-methyl-3-hydroxy-decanoyl-ACP + Nicotinamide adenine dinucleotide phosphate  (cytosol)
   Genes: 411464.8.peg.294 or 411464.8.peg.802

59. 8-methyl-3-hydroxy-decanoyl-ACP hydro-lyase (3HAD8M10), EC 4.2.1.59
   8-methyl-3-hydroxy-decanoyl-ACP → 8-methyl-trans-dec-2-enoyl-ACP + Water  (cytosol)
   Genes: 411464.8.peg.1993

60. 8-methyl-trans-dec-2-enoyl-ACPNAD+ oxidoreductase (A-specific) (EAR8M10x), EC 1.3.1.9
   8-methyl-trans-dec-2-enoyl-ACP + proton + Nicotinamide adenine dinucleotide - reduced → 8-methyl-decanoyl-ACP + Nicotinamide adenine dinucleotide  (cytosol)
   Genes: 411464.8.peg.340

61. 8-methyl-decanoyl-ACPmalonyl-[acyl-carrier-protein] C-acyltransferase (decarboxylating) (3OAS8M10), EC 2.3.1.41
   8-methyl-decanoyl-ACP + proton + Malonyl-[acyl-carrier protein] → 10-methyl-3-oxo-dodecanoyl-ACP + acyl carrier protein + Carbon dioxide  (cytosol)
   Genes: 411464.8.peg.1923 and 411464.8.peg.292 and 411464.8.peg.295

62. 10-methyl-3-oxo-dodecanoyl-ACPNADP+ oxidoreductase (3OAR10M12), EC 1.1.1.100
   10-methyl-3-oxo-dodecanoyl-ACP + proton + Nicotinamide adenine dinucleotide phosphate - reduced ⇌ 10-methyl-3-hydroxy-dodecanoyl-ACP + Nicotinamide adenine dinucleotide phosphate  (cytosol)
   Genes: 411464.8.peg.294 or 411464.8.peg.802

63. 10-methyl-3-hydroxy-dodecanoyl-ACP hydro-lyase (3HAD10M12), EC 4.2.1.59
   10-methyl-3-hydroxy-dodecanoyl-ACP → 10-methyl-trans-dodec-2-enoyl-ACP + Water  (cytosol)
   Genes: 411464.8.peg.1993

64. 10-methyl-trans-dodec-2-enoyl-ACPNAD+ oxidoreductase (A-specific) (EAR10M12x), EC 1.3.1.9
   10-methyl-trans-dodec-2-enoyl-ACP + proton + Nicotinamide adenine dinucleotide - reduced → 10-methyl-dodecanoyl-ACP + Nicotinamide adenine dinucleotide  (cytosol)
   Genes: 411464.8.peg.340

65. 10-methyl-dodecanoyl-ACPmalonyl-[acyl-carrier-protein] C-acyltransferase (decarboxylating) (3OAS10M12), EC 2.3.1.41
   10-methyl-dodecanoyl-ACP + proton + Malonyl-[acyl-carrier protein] → 12-methyl-3-oxo-tetra-decanoyl-ACP + acyl carrier protein + Carbon dioxide  (cytosol)
   Genes: 411464.8.peg.1923 and 411464.8.peg.292 and 411464.8.peg.295

66. 12-methyl-3-oxo-tetra-decanoyl-ACPNADP+ oxidoreductase (3OAR12M14), EC 1.1.1.100
   12-methyl-3-oxo-tetra-decanoyl-ACP + proton + Nicotinamide adenine dinucleotide phosphate - reduced ⇌ 12-methyl-3-hydroxy-tetra-decanoyl-ACP + Nicotinamide adenine dinucleotide phosphate  (cytosol)
   Genes: 411464.8.peg.294 or 411464.8.peg.802

67. 12-methyl-3-hydroxy-tetra-decanoyl-ACP hydro-lyase (3HAD12M14), EC 4.2.1.59
   12-methyl-3-hydroxy-tetra-decanoyl-ACP → 12-methyl-trans-tetra-dec-2-enoyl-ACP + Water  (cytosol)
   Genes: 411464.8.peg.1993

68. 12-methyl-trans-tetra-dec-2-enoyl-ACPNAD+ oxidoreductase (A-specific) (EAR12M14x), EC 1.3.1.9
   12-methyl-trans-tetra-dec-2-enoyl-ACP + proton + Nicotinamide adenine dinucleotide - reduced → 12-methyl-tetra-decanoyl-ACP + Nicotinamide adenine dinucleotide  (cytosol)
   Genes: 411464.8.peg.340

69. 12-methyl-tetra-decanoyl-ACPmalonyl-[acyl-carrier-protein] C-acyltransferase (decarboxylating) (3OAS12M14), EC 2.3.1.41
   12-methyl-tetra-decanoyl-ACP + proton + Malonyl-[acyl-carrier protein] → 14-methyl-3-oxo-hexa-decanoyl-ACP + acyl carrier protein + Carbon dioxide  (cytosol)
   Genes: 411464.8.peg.1923 and 411464.8.peg.292 and 411464.8.peg.295

70. 14-methyl-3-oxo-hexa-decanoyl-ACPNADP+ oxidoreductase (3OAR14M16), EC 1.1.1.100
   14-methyl-3-oxo-hexa-decanoyl-ACP + proton + Nicotinamide adenine dinucleotide phosphate - reduced ⇌ 14-methyl-3-hydroxy-hexa-decanoyl-ACP + Nicotinamide adenine dinucleotide phosphate  (cytosol)
   Genes: 411464.8.peg.294 or 411464.8.peg.802

71. 14-methyl-3-hydroxy-hexa-decanoyl-ACP hydro-lyase (3HAD14M16), EC 4.2.1.59
   14-methyl-3-hydroxy-hexa-decanoyl-ACP → 14-methyl-trans-hexa-dec-2-enoyl-ACP + Water  (cytosol)
   Genes: 411464.8.peg.1993

72. 14-methyl-trans-hexa-dec-2-enoyl-ACPNAD+ oxidoreductase (A-specific) (EAR14M16x), EC 1.3.1.9
   14-methyl-trans-hexa-dec-2-enoyl-ACP + proton + Nicotinamide adenine dinucleotide - reduced → 14-methyl-hexa-decanoyl-ACP + Nicotinamide adenine dinucleotide  (cytosol)
   Genes: 411464.8.peg.340

73. fatty-acid--CoA ligase (tetradecanoate) (FACOAL140)
   ATP + Coenzyme A + tetradecanoate (n-C14:0) ⇌ AMP + Diphosphate + Tetradecanoyl-CoA (n-C14:0CoA)  (cytosol)
   Genes: 411464.8.peg.1398 or 411464.8.peg.2121 or 411464.8.peg.449 or 411464.8.peg.96

74. C160 Fatty Acid Activation (FACOAL160i), EC 6.2.1.3
   ATP + Coenzyme A + Hexadecanoate (n-C16:0) → AMP + Palmitoyl-CoA (n-C16:0CoA) + Diphosphate  (cytosol)
   Genes: 411464.8.peg.1398 or 411464.8.peg.2121 or 411464.8.peg.449 or 411464.8.peg.96

75. Fatty-Acid- Coenzyme A Ligase (Hexadecenoate) (FACOAL161)
   ATP + Coenzyme A + Hexadecenoate (n-C16:1) ⇌ AMP + Hexadecenoyl-CoA (n-C16:1CoA) + Diphosphate  (cytosol)
   Genes: 411464.8.peg.1398 or 411464.8.peg.2121 or 411464.8.peg.449 or 411464.8.peg.96

76. C180 Fatty Acid Activation (FACOAL180i), EC 6.2.1.3
   ATP + Coenzyme A + octadecanoate (n-C18:0) → AMP + Diphosphate + Stearoyl-CoA (n-C18:0CoA)  (cytosol)
   Genes: 411464.8.peg.1398 or 411464.8.peg.2121 or 411464.8.peg.449 or 411464.8.peg.96

77. C181 Fatty Acid Activation (FACOAL181i), EC 6.2.1.3
   ATP + Coenzyme A + octadecenoate (n-C18:1) → AMP + Octadecenoyl-CoA (n-C18:1CoA) + Diphosphate  (cytosol)
   Genes: 411464.8.peg.1398 or 411464.8.peg.2121 or 411464.8.peg.449 or 411464.8.peg.96

78. fatty-acid--CoA ligase (ANTEISO15) (FACOALAI15), EC 6.2.1.3
   ATP + Coenzyme A + Fatty acid (Anteiso-C15:0) ⇌ fa4coa,Anteiso-C15:0 CoA Anteisopentadecanoyl-CoA + AMP + Diphosphate  (cytosol)
   Genes: 411464.8.peg.1398 or 411464.8.peg.2121 or 411464.8.peg.449 or 411464.8.peg.96

79. fatty-acid--CoA ligase (ANTEISO17) (FACOALAI17), EC 6.2.1.3
   ATP + Coenzyme A + Fatty acid (Anteiso-C17:0) ⇌ fa12coa,Anteiso-C17:0 CoA Anteisoheptadecanoyl-CoA + AMP + Diphosphate  (cytosol)
   Genes: 411464.8.peg.1398 or 411464.8.peg.2121 or 411464.8.peg.449 or 411464.8.peg.96

80. fatty-acid--CoA ligase (ISO14) (FACOALI14), EC 6.2.1.3
   ATP + Coenzyme A + Fatty acid (Iso-C14:0) ⇌ AMP + fa1coa,Iso-C14:0 CoA Isotetradecanoyl-CoA + Diphosphate  (cytosol)
   Genes: 411464.8.peg.1398 or 411464.8.peg.2121 or 411464.8.peg.449 or 411464.8.peg.96

81. fatty-acid--CoA ligase (ISO15) (FACOALI15), EC 6.2.1.3
   ATP + Coenzyme A + Fatty acid (Iso-C15:0) ⇌ AMP + fa3coa,Iso-C15:0 CoA Isopentadecanoyl-CoA + Diphosphate  (cytosol)
   Genes: 411464.8.peg.1398 or 411464.8.peg.2121 or 411464.8.peg.449 or 411464.8.peg.96

82. fatty-acid--CoA ligase (ISO16) (FACOALI16), EC 6.2.1.3
   ATP + Coenzyme A + Fatty acid (iso-C16:0) ⇌ AMP + fa6coa,Iso-C16:0 CoA Isohexadecanoyl-CoA + Diphosphate  (cytosol)
   Genes: 411464.8.peg.1398 or 411464.8.peg.2121 or 411464.8.peg.449 or 411464.8.peg.96

83. fatty-acid--CoA ligase (ISO17) (FACOALI17), EC 6.2.1.3
   ATP + Coenzyme A + Fatty acid (Iso-C17:0) ⇌ AMP + fa11coa, Iso-C17:0 CoA Isoheptadecanoyl-CoA + Diphosphate  (cytosol)
   Genes: 411464.8.peg.1398 or 411464.8.peg.2121 or 411464.8.peg.449 or 411464.8.peg.96

84. beta-ketoacyl-ACP synthase (KAS14), EC 2.3.1.41
   Acetyl-ACP + proton + Malonyl-[acyl-carrier protein] → acyl carrier protein + Acetoacetyl-ACP + Carbon dioxide  (cytosol)
   Genes: 411464.8.peg.1923 and 411464.8.peg.292 and 411464.8.peg.295

85. 3-oxoacyl-[acyl-carrier-protein] reductase (n-C4:0) (3OAR40), EC 1.1.1.100
   Acetoacetyl-ACP + proton + Nicotinamide adenine dinucleotide phosphate - reduced ⇌ (3R)-3-Hydroxyacyl-[acyl-carrier protein] + Nicotinamide adenine dinucleotide phosphate  (cytosol)
   Genes: 411464.8.peg.294 or 411464.8.peg.802

86. 3-hydroxyacyl-[acyl-carrier-protein] dehydratase (n-C4:0) (3HAD40), EC 4.2.1.59
   (3R)-3-Hydroxyacyl-[acyl-carrier protein] → But-2-enoyl-[acyl-carrier protein] + Water  (cytosol)
   Genes: 411464.8.peg.1993

87. enoyl-[acyl-carrier-protein] reductase (NADH) (n-C4:0) (EAR40x), EC 1.3.1.9
   But-2-enoyl-[acyl-carrier protein] + proton + Nicotinamide adenine dinucleotide - reduced → Butyryl-ACP (n-C4:0ACP) + Nicotinamide adenine dinucleotide  (cytosol)
   Genes: 411464.8.peg.340

88. 3-oxoacyl-[acyl-carrier-protein] synthase (n-C6:0) (3OAS60), EC 2.3.1.41
   Butyryl-ACP (n-C4:0ACP) + proton + Malonyl-[acyl-carrier protein] → 3-Oxohexanoyl-[acyl-carrier protein] + acyl carrier protein + Carbon dioxide  (cytosol)
   Genes: 411464.8.peg.1923 and 411464.8.peg.292 and 411464.8.peg.295

89. 3-oxoacyl-[acyl-carrier-protein] reductase (n-C6:0) (3OAR60), EC 1.1.1.100
   3-Oxohexanoyl-[acyl-carrier protein] + proton + Nicotinamide adenine dinucleotide phosphate - reduced ⇌ (R)-3-Hydroxyhexanoyl-[acyl-carrier protein] + Nicotinamide adenine dinucleotide phosphate  (cytosol)
   Genes: 411464.8.peg.294 or 411464.8.peg.802

90. 3-hydroxyacyl-[acyl-carrier-protein] dehydratase (n-C6:0) (3HAD60), EC 4.2.1.59
   (R)-3-Hydroxyhexanoyl-[acyl-carrier protein] → Water + trans-Hex-2-enoyl-[acyl-carrier protein]  (cytosol)
   Genes: 411464.8.peg.1993

91. enoyl-[acyl-carrier-protein] reductase (NADH) (n-C6:0) (EAR60x), EC 1.3.1.9
   proton + Nicotinamide adenine dinucleotide - reduced + trans-Hex-2-enoyl-[acyl-carrier protein] → Hexanoyl-ACP (n-C6:0ACP) + Nicotinamide adenine dinucleotide  (cytosol)
   Genes: 411464.8.peg.340

92. 3-oxoacyl-[acyl-carrier-protein] synthase (n-C8:0) (3OAS80), EC 2.3.1.41
   proton + Hexanoyl-ACP (n-C6:0ACP) + Malonyl-[acyl-carrier protein] → 3-Oxooctanoyl-[acyl-carrier protein] + acyl carrier protein + Carbon dioxide  (cytosol)
   Genes: 411464.8.peg.1923 and 411464.8.peg.292 and 411464.8.peg.295

93. 3-oxoacyl-[acyl-carrier-protein] reductase (n-C8:0) (3OAR80), EC 1.1.1.100
   3-Oxooctanoyl-[acyl-carrier protein] + proton + Nicotinamide adenine dinucleotide phosphate - reduced ⇌ (R)-3-Hydroxyoctanoyl-[acyl-carrier protein] + Nicotinamide adenine dinucleotide phosphate  (cytosol)
   Genes: 411464.8.peg.294 or 411464.8.peg.802

94. 3-hydroxyacyl-[acyl-carrier-protein] dehydratase (n-C8:0) (3HAD80), EC 4.2.1.59
   (R)-3-Hydroxyoctanoyl-[acyl-carrier protein] → Water + trans-Oct-2-enoyl-[acyl-carrier protein]  (cytosol)
   Genes: 411464.8.peg.1993

95. enoyl-[acyl-carrier-protein] reductase (NADH) (n-C8:0) (EAR80x), EC 1.3.1.9
   proton + Nicotinamide adenine dinucleotide - reduced + trans-Oct-2-enoyl-[acyl-carrier protein] → Nicotinamide adenine dinucleotide + Octanoyl-ACP (n-C8:0ACP)  (cytosol)
   Genes: 411464.8.peg.340

96. 3-oxoacyl-[acyl-carrier-protein] synthase (n-C10:0) (3OAS100), EC 2.3.1.41
   proton + Malonyl-[acyl-carrier protein] + Octanoyl-ACP (n-C8:0ACP) → 3-Oxodecanoyl-[acyl-carrier protein] + acyl carrier protein + Carbon dioxide  (cytosol)
   Genes: 411464.8.peg.1923 and 411464.8.peg.292 and 411464.8.peg.295

97. 3-oxoacyl-[acyl-carrier-protein] reductase (n-C10:0) (3OAR100), EC 1.1.1.100
   3-Oxodecanoyl-[acyl-carrier protein] + proton + Nicotinamide adenine dinucleotide phosphate - reduced ⇌ (R)-3-Hydroxydecanoyl-[acyl-carrier protein] + Nicotinamide adenine dinucleotide phosphate  (cytosol)
   Genes: 411464.8.peg.294 or 411464.8.peg.802

98. 3-hydroxyacyl-[acyl-carrier-protein] dehydratase (n-C10:0) (3HAD100), EC 4.2.1.59
   (R)-3-Hydroxydecanoyl-[acyl-carrier protein] → Water + trans-Dec-2-enoyl-[acyl-carrier protein]  (cytosol)
   Genes: 411464.8.peg.1993

99. enoyl-[acyl-carrier-protein] reductase (NADH) (n-C10:0) (EAR100x), EC 1.3.1.9
   proton + Nicotinamide adenine dinucleotide - reduced + trans-Dec-2-enoyl-[acyl-carrier protein] → Decanoyl-ACP (n-C10:0ACP) + Nicotinamide adenine dinucleotide  (cytosol)
   Genes: 411464.8.peg.340

100. 3-oxoacyl-[acyl-carrier-protein] synthase (n-C12:0) (3OAS120), EC 2.3.1.41
   Decanoyl-ACP (n-C10:0ACP) + proton + Malonyl-[acyl-carrier protein] → 3-Oxododecanoyl-[acyl-carrier protein] + acyl carrier protein + Carbon dioxide  (cytosol)
   Genes: 411464.8.peg.1923 and 411464.8.peg.292 and 411464.8.peg.295

101. 3-oxoacyl-[acyl-carrier-protein] reductase (n-C12:0) (3OAR120), EC 1.1.1.100
   3-Oxododecanoyl-[acyl-carrier protein] + proton + Nicotinamide adenine dinucleotide phosphate - reduced ⇌ (R)-3-Hydroxydodecanoyl-[acyl-carrier protein] + Nicotinamide adenine dinucleotide phosphate  (cytosol)
   Genes: 411464.8.peg.294 or 411464.8.peg.802

102. 3-hydroxyacyl-[acyl-carrier-protein] dehydratase (n-C12:0) (3HAD120), EC 4.2.1.59
   (R)-3-Hydroxydodecanoyl-[acyl-carrier protein] → Water + trans-Dodec-2-enoyl-[acyl-carrier protein]  (cytosol)
   Genes: 411464.8.peg.1993

103. enoyl-[acyl-carrier-protein] reductase (NADH) (n-C12:0) (EAR120x), EC 1.3.1.9
   proton + Nicotinamide adenine dinucleotide - reduced + trans-Dodec-2-enoyl-[acyl-carrier protein] → Dodecanoyl-ACP (n-C12:0ACP) + Nicotinamide adenine dinucleotide  (cytosol)
   Genes: 411464.8.peg.340

104. 3-oxoacyl-[acyl-carrier-protein] synthase (n-C14:0) (3OAS140), EC 2.3.1.41
   Dodecanoyl-ACP (n-C12:0ACP) + proton + Malonyl-[acyl-carrier protein] → 3-Oxotetradecanoyl-[acyl-carrier protein] + acyl carrier protein + Carbon dioxide  (cytosol)
   Genes: 411464.8.peg.1923 and 411464.8.peg.292 and 411464.8.peg.295

105. 3-oxoacyl-[acyl-carrier-protein] reductase (n-C14:0) (3OAR140), EC 1.1.1.100
   3-Oxotetradecanoyl-[acyl-carrier protein] + proton + Nicotinamide adenine dinucleotide phosphate - reduced ⇌ (R)-3-Hydroxytetradecanoyl-[acyl-carrier protein] + Nicotinamide adenine dinucleotide phosphate  (cytosol)
   Genes: 411464.8.peg.294 or 411464.8.peg.802

106. 3-hydroxyacyl-[acyl-carrier-protein] dehydratase (n-C14:0) (3HAD140), EC 4.2.1.59
   (R)-3-Hydroxytetradecanoyl-[acyl-carrier protein] → Water + trans-Tetradec-2-enoyl-[acyl-carrier protein]  (cytosol)
   Genes: 411464.8.peg.1993

107. enoyl-[acyl-carrier-protein] reductase (NADH) (n-C14:0) (EAR140x), EC 1.3.1.9
   proton + Nicotinamide adenine dinucleotide - reduced + trans-Tetradec-2-enoyl-[acyl-carrier protein] → Myristoyl-ACP (n-C14:0ACP) + Nicotinamide adenine dinucleotide  (cytosol)
   Genes: 411464.8.peg.340

108. 3-oxoacyl-[acyl-carrier-protein] synthase (n-C16:0) (3OAS160), EC 2.3.1.41
   proton + Malonyl-[acyl-carrier protein] + Myristoyl-ACP (n-C14:0ACP) → 3-Oxohexadecanoyl-[acyl-carrier protein] + acyl carrier protein + Carbon dioxide  (cytosol)
   Genes: 411464.8.peg.1923 and 411464.8.peg.292 and 411464.8.peg.295

109. 3-oxoacyl-[acyl-carrier-protein] reductase (n-C16:0) (3OAR160), EC 1.1.1.100
   3-Oxohexadecanoyl-[acyl-carrier protein] + proton + Nicotinamide adenine dinucleotide phosphate - reduced ⇌ R-3-hydroxypalmitoyl-[acyl-carrier protein] + Nicotinamide adenine dinucleotide phosphate  (cytosol)
   Genes: 411464.8.peg.294 or 411464.8.peg.802

110. 3-hydroxyacyl-[acyl-carrier-protein] dehydratase (n-C16:0) (3HAD160), EC 4.2.1.59
   R-3-hydroxypalmitoyl-[acyl-carrier protein] → Water + trans-Hexadec-2-enoyl-[acyl-carrier protein]  (cytosol)
   Genes: 411464.8.peg.1993

111. enoyl-[acyl-carrier-protein] reductase (NADH) (n-C16:0) (EAR160x), EC 1.3.1.9
   proton + Nicotinamide adenine dinucleotide - reduced + trans-Hexadec-2-enoyl-[acyl-carrier protein] → Nicotinamide adenine dinucleotide + Palmitoyl-ACP (n-C16:0ACP)  (cytosol)
   Genes: 411464.8.peg.340

112. 3-oxoacyl-[acyl-carrier-protein] synthase (n-C18:0) (3OAS180), EC 2.3.1.41
   proton + Malonyl-[acyl-carrier protein] + Palmitoyl-ACP (n-C16:0ACP) → 3-Oxooctadecanoyl-[acyl-carrier protein] + acyl carrier protein + Carbon dioxide  (cytosol)
   Genes: 411464.8.peg.1923 and 411464.8.peg.292 and 411464.8.peg.295

113. 3-oxoacyl-[acyl-carrier-protein] reductase (n-C18:0) (3OAR180), EC 1.1.1.100
   3-Oxooctadecanoyl-[acyl-carrier protein] + proton + Nicotinamide adenine dinucleotide phosphate - reduced ⇌ (R)-3-Hydroxyoctadecanoyl-[acyl-carrier protein] + Nicotinamide adenine dinucleotide phosphate  (cytosol)
   Genes: 411464.8.peg.294 or 411464.8.peg.802

114. 3-hydroxyacyl-[acyl-carrier-protein] dehydratase (n-C18:0) (3HAD180), EC 4.2.1.59
   (R)-3-Hydroxyoctadecanoyl-[acyl-carrier protein] → Water + trans-octadec-2-enoyl-[acyl-carrier protein]  (cytosol)
   Genes: 411464.8.peg.1993

115. enoyl-[acyl-carrier-protein] reductase (NADH) (n-C18:0) (EAR180x), EC 1.3.1.9
   proton + Nicotinamide adenine dinucleotide - reduced + trans-octadec-2-enoyl-[acyl-carrier protein] → Nicotinamide adenine dinucleotide + Octadecanoyl-ACP (n-C18:0ACP)  (cytosol)
   Genes: 411464.8.peg.340

Genes: 411464.8.peg.1993, 411464.8.peg.294, 411464.8.peg.802, 411464.8.peg.1923, 411464.8.peg.292, 411464.8.peg.295, 411464.8.peg.340, 411464.8.peg.1398, 411464.8.peg.2121, 411464.8.peg.449, 411464.8.peg.96